AGORA2 Lachnospiraceae nov ERR1022433: Peptide metabolism
Organism: Lachnospiraceae nov ERR1022433
18 reactions and 3 genes.
Reactions are grouped by the subsystem they have in other AGORA2 strains.

reaction | equation | compartment | EC | gene rule | PMID
ALAASP1c: Hydrolysis of L-alanyl-L-aspartate | L-alanyl-L-aspartate + H2O <=> L-alanine + L-aspartate | cytoplasm | 3.4.11.23 | ERR1022433.contigs.RAST.CDS.3921 or ERR1022433.contigs.RAST.CDS.4559 or ERR1022433.contigs.RAST.CDS.1944 | -
ALAGLN1c: Hydrolysis of L-alanyl-L-glutamine | L-alanyl-L-glutamine + H2O <=> L-alanine + L-glutamine | cytoplasm | 3.4.11.23 | ERR1022433.contigs.RAST.CDS.3921 or ERR1022433.contigs.RAST.CDS.4559 or ERR1022433.contigs.RAST.CDS.1944 | -
ALAGLU1c: Hydrolysis of L-alanyl-L-glutamate | L-alanyl-L-glutamate + H2O <=> L-alanine + L-glutamate | cytoplasm | 3.4.11.23 | ERR1022433.contigs.RAST.CDS.3921 or ERR1022433.contigs.RAST.CDS.4559 or ERR1022433.contigs.RAST.CDS.1944 | -
ALAGLY1c: Hydrolysis of L-alanylglycine | L-alanylglycine + H2O <=> L-alanine + Glycine | cytoplasm | 3.4.11.23 | ERR1022433.contigs.RAST.CDS.3921 or ERR1022433.contigs.RAST.CDS.4559 or ERR1022433.contigs.RAST.CDS.1944 | -
ALAHIS1c: Hydrolysis of L-alanyl-L-histidine | L-alanyl-L-histidine + H2O <=> L-alanine + L-histidine | cytoplasm | 3.4.11.23 | ERR1022433.contigs.RAST.CDS.3921 or ERR1022433.contigs.RAST.CDS.4559 or ERR1022433.contigs.RAST.CDS.1944 | -
ALALEU1c: Hydrolysis of L-alanyl-L-leucine | L-alanyl-L-leucine + H2O <=> L-alanine + L-leucine | cytoplasm | 3.4.11.23 | ERR1022433.contigs.RAST.CDS.3921 or ERR1022433.contigs.RAST.CDS.4559 or ERR1022433.contigs.RAST.CDS.1944 | -
ALATHR1c: Hydrolysis of L-alanyl-L-threonine | L-alanyl-L-threonine + H2O <=> L-alanine + L-threonine | cytoplasm | 3.4.11.23 | ERR1022433.contigs.RAST.CDS.3921 or ERR1022433.contigs.RAST.CDS.4559 or ERR1022433.contigs.RAST.CDS.1944 | -
METALA1c: Hydrolysis of L-methionyl-L-alanine | H2O + L-methionyl-L-alanine <=> L-alanine + L-methionine | cytoplasm | 3.4.11.23 | ERR1022433.contigs.RAST.CDS.3921 or ERR1022433.contigs.RAST.CDS.4559 or ERR1022433.contigs.RAST.CDS.1944 | -
GLYMET1c: Hydrolysis of Glycyl-L-methionine | Glycyl-L-methionine + H2O <=> Glycine + L-methionine | cytoplasm | 3.4.11.23 | ERR1022433.contigs.RAST.CDS.3921 or ERR1022433.contigs.RAST.CDS.4559 or ERR1022433.contigs.RAST.CDS.1944 | -
GLYASN1c: Hydrolysis of Glycyl-L-asparagine | Glycyl-L-asparagine + H2O <=> L-asparagine + Glycine | cytoplasm | 3.4.11.23 | ERR1022433.contigs.RAST.CDS.3921 or ERR1022433.contigs.RAST.CDS.4559 or ERR1022433.contigs.RAST.CDS.1944 | -
GLYASP1c: Hydrolysis of Glycyl-L-aspartate | Glycyl-L-aspartate + H2O <=> L-aspartate + Glycine | cytoplasm | 3.4.11.23 | ERR1022433.contigs.RAST.CDS.3921 or ERR1022433.contigs.RAST.CDS.4559 or ERR1022433.contigs.RAST.CDS.1944 | -
GLYGLN1c: Hydrolysis of Glycyl-L-glutamine | Glycyl-L-glutamine + H2O <=> L-glutamine + Glycine | cytoplasm | 3.4.11.23 | ERR1022433.contigs.RAST.CDS.3921 or ERR1022433.contigs.RAST.CDS.4559 or ERR1022433.contigs.RAST.CDS.1944 | -
GLYGLU1c: Hydrolysis of Glycyl-L-glutamate | Glycyl-L-glutamate + H2O <=> L-glutamate + Glycine | cytoplasm | 3.4.11.23 | ERR1022433.contigs.RAST.CDS.3921 or ERR1022433.contigs.RAST.CDS.4559 or ERR1022433.contigs.RAST.CDS.1944 | -
GLYLEUHYDROc: Hydrolysis of Glycylleucine | Glycylleucine + H2O <=> Glycine + L-leucine | cytoplasm | 3.4.11.2 | ERR1022433.contigs.RAST.CDS.3921 or ERR1022433.contigs.RAST.CDS.4559 or ERR1022433.contigs.RAST.CDS.1944 | -
GLYPHEHYc: Hydrolysis of Glycylphenylalanine | Glycylphenylalanine + H2O <=> Glycine + L-phenylalanine | cytoplasm | 3.4.11.2 | ERR1022433.contigs.RAST.CDS.3921 or ERR1022433.contigs.RAST.CDS.4559 or ERR1022433.contigs.RAST.CDS.1944 | -
GLYPROPRO1c: Hydrolysis of Prolylglycine | Glycylproline + H2O <=> Glycine + L-proline | cytoplasm | 3.4.13.18 | ERR1022433.contigs.RAST.CDS.3921 or ERR1022433.contigs.RAST.CDS.4559 or ERR1022433.contigs.RAST.CDS.1944 | -
GLYTYR1c: Hydrolysis of Glycyl-L-tyrosine | Glycyl-L-tyrosine + H2O <=> Glycine + L-tyrosine | cytoplasm | 3.4.11.23 | ERR1022433.contigs.RAST.CDS.3921 or ERR1022433.contigs.RAST.CDS.4559 or ERR1022433.contigs.RAST.CDS.1944 | -
AMPTASEGC: Gly-Cys aminopeptidase | Gly-Cys + H2O => L-cysteine + Glycine | cytoplasm | - | ERR1022433.contigs.RAST.CDS.3921 or ERR1022433.contigs.RAST.CDS.4559 or ERR1022433.contigs.RAST.CDS.1944 | -